A KEGG organism pathway
Organism: Ornithinimicrobium pratense (Prokaryotes > Bacteria > Actinomycetota > Ornithinimicrobium)
Derived from the reference map by orthology, which does not show that the pathway is active here.

Interactions and regulation (reference wiring, genes placed by orthology)
Key: -> activation, -| inhibition, => induced expression, =| repressed expression, --- binding, -+- dissociation, ..> indirect effect, -/- lost interaction, ... state change.
FY030_03060 [MMAB] -> Cob(II)alamin (binding/association)
Cobamide coenzyme --- meaB

Genes
FY030_03060: cob(I)yrinic acid a,c-diamide adenosyltransferase [K00798; EC 2.5.1.17]
meaB (FY030_03105): methylmalonyl Co-A mutase-associated GTPase MeaB [K07588; EC 3.6.5.-]

The pathway described above: Cobalamin transport and metabolism - Ornithinimicrobium pratense
KEGG pathway serw04980
Class: Organismal Systems > Digestive system
